Gut microbiome atlas model msp_1891: Vitamin B6 metabolism
Organism: unclassified Blautia (metagenomic species pangenome msp_1891)
5 reactions.
The model file names no subsystems; reactions are grouped by the subsystem or pathway that their identifiers have in BiGG, VMH, KEGG or MetaCyc, so a group may be only a fragment of its pathway.

1. ATP:pyridoxal 5'-phosphotransferase, EC 2.7.1.35
   ATP + Pyridoxal → ADP + Pyridoxal phosphate  (cytosol)

2. ATP:pyridoxal 5'-phosphotransferase, EC 2.7.1.35
   ATP + Pyridoxol → ADP + Pyridoxine phosphate  (cytosol)

3. ATP:pyridoxal 5'-phosphotransferase, EC 2.7.1.35
   ATP + PM → ADP + Pyridoxamine phosphate  (cytosol)

4. O-Phospho-4-hydroxy-L-threonine:2-oxoglutarate aminotransferase, EC 2.6.1.52
   2-Oxoglutarate + 4-(Phosphonooxy)-threonine ⇌ L-Glutamate + 2-Oxo-3-hydroxy-4-phosphobutanoate  (cytosol)

5. O-Phospho-4-hydroxy-L-threonine phospho-lyase (adding water), EC 4.2.3.1
   H2O + 4-(Phosphonooxy)-threonine → Phosphate + H+ + 4-Hydroxy-L-threonine  (cytosol)